3-deoxy-D-manno-octulosonate biosynthesis in Burkholderia singularis

Class: Carbohydrate biosynthesis. Proteins placed by automatic annotation (unreviewed entries).

Sub-pathway: 3-deoxy-D-manno-octulosonate from D-ribulose 5-phosphate
Step 2 of 3: 3-deoxy-8-phosphooctulonate synthase (EC 2.5.1.55). Genes: kdsA (WS67_12265, A0A103E2P8)
  D-arabinose 5-phosphate + phosphoenolpyruvate + H2O = 3-deoxy-alpha-D-manno-2-octulosonate-8-phosphate + phosphate [RHEA:14053]
